Inorganic Ion Transport and Metabolism in Pseudopedobacter saltans DSM 12145
Subsystem of EMBL GEMs Pseudopedobacter saltans DSM 12145, a genome-scale metabolic model of Pseudopedobacter saltans DSM 12145. It holds 23 reactions and 14 genes.
The model file names no subsystems; reactions are grouped by the subsystem or pathway that their identifiers have in BiGG, VMH, KEGG or MetaCyc, so a group may be only a fragment of its pathway.

- 2 Aerobactin + Reduced riboflavin => 2 Aerobactin minus Fe3 + 2 Fe2+ + 2 H+ + Riboflavin in the cytosol. Aerobactin reductase, no gene assigned.
- Aerobactin minus Fe3 [cytosol] + H+ [periplasm] => H+ [cytosol] + Aerobactin minus Fe3 [periplasm]. Aerobactin secretion (to periplasm), no gene assigned.
- Cadmium [periplasm] => Cadmium [cytosol]. Cadmium (+2) transport in via permease (no H+), no gene assigned.
- H+ [cytosol] + 2 Chloride [periplasm] => 2 Chloride [cytosol] + H+ [periplasm]. Chloride transport out via proton antiport (2:1) (periplasm), encoded by WP_013631289.1.
- 4 Cu+ + 4 H+ + O2 => 4 Cu2+ + 2 H2O in the periplasm. Cuprous Oxidase (Cu+1) (EC 1.16.3), encoded by WP_013632652.1.
- Cu2+ [periplasm] => Cu2+ [cytosol]. Copper transport in via permease (no H+), no gene assigned.
- ATP [cytosol] + H2O [cytosol] + Fe2+ [periplasm] => ADP [cytosol] + Fe2+ [cytosol] + H+ [cytosol] + Phosphate [cytosol]. Iron (II) transport via ABC system (periplasm), encoded by WP_013634358.1 or WP_013634527.1.
- ATP [cytosol] + H2O [cytosol] + Fe-enterobactin [periplasm] => ADP [cytosol] + Fe-enterobactin [cytosol] + H+ [cytosol] + Phosphate [cytosol]. Fe-enterobactin transport via ABC system (periplasm) (EC 3.6.3.34), no gene assigned.
- 2 Fe-enterobactin + Reduced riboflavin => 2 Enterochelin + 2 Fe2+ + 2 H+ + Riboflavin in the cytosol. Fe-enterobactin reduction (Fe(III)-unloading), no gene assigned.
- Enterochelin [periplasm] + H+ [periplasm] => H+ [cytosol] + Enterochelin [extracellular space]. Enterochelin transport (secretion periplasm), encoded by WP_013633471.1.
- 4 Fe2+ + 4 H+ + O2 => 4 Fe3+ + 2 H2O in the periplasm. Ferroxidase (EC 1.16.3.1), encoded by WP_013632652.1.
- ATP [cytosol] + H2O [cytosol] + Magnesium [periplasm] => ADP [cytosol] + H+ [cytosol] + Magnesium [cytosol] + Phosphate [cytosol]. Magnesium (Mg+2) ABC transporter (ubtake, periplasm) (EC 3.6.3.2), encoded by WP_013633003.1 or WP_013633036.1.
- Sodium [cytosol] + 2 H+ [periplasm] => 2 H+ [cytosol] + Sodium [periplasm]. Sodium proton antiporter (H:NA is 2) (periplasm), encoded by WP_013631468.1.
- Sodium [cytosol] + H+ [periplasm] => H+ [cytosol] + Sodium [periplasm]. Sodium transport out via proton antiport (cytoplasm to periplasm), encoded by WP_013634066.1.
- Ammonium [periplasm] <=> Ammonium [cytosol]. Ammonia reversible transport (periplasm), encoded by WP_013631442.1 (can also be spontaneous).
- ATP [cytosol] + H2O [cytosol] + Nickel [cytosol] => ADP [cytosol] + H+ [cytosol] + Phosphate [cytosol] + Nickel [periplasm]. Nickle (Ni+2) ABC transporter (periplasm) (EC 3.6.3.24), no gene assigned.
- Nitrite [cytosol] + Nitrate [periplasm] => Nitrate [cytosol] + Nitrite [periplasm]. Nitrate transport in via nitrite antiport (periplasm), no gene assigned.
- O2 [periplasm] <=> O2 [cytosol]. O2 transport via diffusion (periplasm), spontaneous (no gene).
- H+ [periplasm] + Phosphate [periplasm] <=> H+ [cytosol] + Phosphate [cytosol]. Phosphate reversible transport via symport (periplasm), encoded by WP_013634009.1.
- H+ [periplasm] + Sulfate [periplasm] => H+ [cytosol] + Sulfate [cytosol]. Sulfate transport in via proton symport (periplasm to cytoplasm), no gene assigned.
- ATP [cytosol] + H2O [cytosol] + Zinc [cytosol] => ADP [cytosol] + H+ [cytosol] + Phosphate [cytosol] + Zinc [periplasm]. Zinc (Zn+2) ABC transporter, efflux (periplasm) (EC 3.6.3.5), encoded by WP_013633078.1.
- H+ [periplasm] + Potassium [periplasm] => H+ [cytosol] + Potassium [cytosol]. Potassium transport in via proton symport (periplasm), encoded by WP_041537038.1.
- Potassium [cytosol] + H+ [periplasm] => H+ [cytosol] + Potassium [periplasm]. Potassium transport out via proton antiport (periplasm), encoded by WP_013632126.1.